Glycolysis / Gluconeogenesis in Aspergillus sclerotiicarbonarius CBS 121057
Subsystem of Aspergillus_sclerotiicarbonarius_cbs_121057_gca_003184635.Aspscle1-O--99.81223132091849 (zoey-rw/soil_microbe_GEMs), a genome-scale metabolic model of Aspergillus sclerotiicarbonarius CBS 121057. It holds 12 reactions and 10 genes.
The model file names no subsystems; reactions are grouped by the subsystem or pathway that their identifiers have in BiGG, VMH, KEGG or MetaCyc, so a group may be only a fragment of its pathway.

1. ethanol:NAD+ oxidoreductase (1.1.1.1|1.1.1.71) (UF00022_M)
   acetaldehyde + H+ + NADH(2-) <-> ethanol + NAD(1-)  (mitochondrion)
   Genes: PYI00594

2. (S)-Lactate:NAD+ oxidoreductase (1.1.1.27) (UF00103_X)
   H+ + NADH(2-) + pyruvate <-> (S)-lactate + NAD(1-)  (peroxisome)
   Genes: PYI00874

3. Acetaldehyde:NADP+ oxidoreductase(1.2.1.4|1.2.1.5|1.2.1.-) (UF00503_M)
   acetaldehyde + H2O + NADP(3-) -> acetate + 2 H+ + NADPH(4-)  (mitochondrion)
   Genes: PYI11710

4. D-glyceraldehyde-3-phosphate aldose-ketose-isomerase (5.3.1.1) (UF02164_C)
   glycerone phosphate <-> D-glyceraldehyde 3-phosphate(2-)  (cytosol)
   Genes: PYI08166

5. D-glyceraldehyde-3-phosphate:NAD+ oxidoreductase (phosphorylating) (1.2.1.12|1.2.1.59) (UF00470_C)
   D-glyceraldehyde 3-phosphate(2-) + NAD(1-) + phosphate -> 3-phosphonato-D-glyceroyl phosphate(4-) + H+ + NADH(2-)  (cytosol)
   Genes: PYI07814

6. ATP:3-phospho-D-glycerate 1-phosphotransferase (2.7.2.3) (UF01405_C)
   3-phosphonato-D-glyceroyl phosphate(4-) + ADP(3-) <-> 3-phosphonato-D-glycerate(3-) + ATP(4-)  (cytosol)
   Genes: PYI12603

7. D-phosphoglycerate 2.3-phosphomutase (5.4.2.11|5.4.2.12) (UF02225_C)
   3-phosphonato-D-glycerate(3-) <-> 2-phosphonato-D-glycerate(3-)  (cytosol)
   Genes: PYI07512

8. 2-phospho-D-glycerate hydro-lyase (phosphoenolpyruvate-forming) (4.2.1.11) (UF01968_C)
   2-phosphonato-D-glycerate(3-) <-> H2O + phosphonatoenolpyruvate  (cytosol)
   Genes: PYI04950

9. ethanol:NAD+ oxidoreductase (1.1.1.1|1.1.1.71) (UF00022_C)
   acetaldehyde + H+ + NADH(2-) <-> ethanol + NAD(1-)  (cytosol)
   Genes: PYI00594

10. (S)-Lactate:NAD+ oxidoreductase (1.1.1.27) (UF00103_C)
   (S)-lactate + NAD(1-) <-> H+ + NADH(2-) + pyruvate  (cytosol)
   Genes: PYI00874

11. D-Glucose 6-phosphate ketol-isomerase (5.3.1.9) (UF02172_C)
   alpha-D-glucose 6-phosphate(2-) <-> beta-D-fructofuranose 6-phosphate(2-)  (cytosol)
   Genes: PYI05242

12. D-Glucose 1-phosphate 1.6-phosphomutase (5.4.2.2|5.4.2.5) (UF02226_C)
   alpha-D-glucose 6-phosphate(2-) <-> alpha-D-glucose 1-phosphate(2-)  (cytosol)
   Genes: PYI07277

Genes: PYI00594, PYI00874, PYI07814, PYI11710, PYI12603, PYI04950, PYI08166, PYI05242, PYI07512, PYI07277